A KEGG organism pathway
Organism: Desulfosporosinus acidiphilus (Prokaryotes > Bacteria > Clostridia > Desulfosporosinus)
Projected from a reference pathway through KEGG orthologs, so not all of it need apply to this organism.

Reaction sequence 1:
(1) Chorismate => Anthranilate. Chorismate + Ammonia <=> Anthranilate + Pyruvate + H2O (R00985, EC 4.1.3.27). Catalysed by anthranilate synthase component I: Desaci_0847; anthranilate synthase component II: Desaci_0848. Alternatively: Chorismate + L-Glutamine <=> Anthranilate + Pyruvate + L-Glutamate (R00986, EC 4.1.3.27). Catalysed by anthranilate synthase component I: Desaci_0847; anthranilate synthase component II: Desaci_0848.
(2) Anthranilate <=> N-(5-Phospho-D-ribosyl)anthranilate. N-(5-Phospho-D-ribosyl)anthranilate + Diphosphate <=> Anthranilate + 5-Phospho-alpha-D-ribose 1-diphosphate (R01073, EC 2.4.2.18). Catalysed by anthranilate phosphoribosyltransferase: Desaci_0849.
(3) N-(5-Phospho-D-ribosyl)anthranilate <=> 1-(2-Carboxyphenylamino)-1-deoxy-D-ribulose 5-phosphate (R03509, EC 5.3.1.24). Catalysed by phosphoribosylanthranilate isomerase: Desaci_0851.
(4) 1-(2-Carboxyphenylamino)-1-deoxy-D-ribulose 5-phosphate <=> Indoleglycerol phosphate. 1-(2-Carboxyphenylamino)-1-deoxy-D-ribulose 5-phosphate <=> Indoleglycerol phosphate + CO2 + H2O (R03508, EC 4.1.1.48). Catalysed by indole-3-glycerol phosphate synthase: Desaci_0850.
(5) Indoleglycerol phosphate <=> L-Tryptophan. L-Serine + Indoleglycerol phosphate <=> L-Tryptophan + D-Glyceraldehyde 3-phosphate + H2O (R02722, EC 4.2.1.20). Catalysed by tryptophan synthase alpha chain: Desaci_0853; tryptophan synthase beta chain: Desaci_0852.

Reaction sequence 2 (genes listed for only part of it):
(1) Phosphoenolpyruvate + D-Erythrose 4-phosphate => 2-Dehydro-3-deoxy-D-arabino-heptonate 7-phosphate. Phosphoenolpyruvate + D-Erythrose 4-phosphate + H2O <=> 2-Dehydro-3-deoxy-D-arabino-heptonate 7-phosphate + Orthophosphate (R01826, EC 2.5.1.54). Catalysed by 3-deoxy-7-phosphoheptulonate synthase: Desaci_1006, Desaci_1084, Desaci_1806.
(2) 2-Dehydro-3-deoxy-D-arabino-heptonate 7-phosphate => 3-Dehydroquinate. 2-Dehydro-3-deoxy-D-arabino-heptonate 7-phosphate <=> 3-Dehydroquinate + Orthophosphate (R03083, EC 4.2.3.4). Catalysed by 3-dehydroquinate synthase: Desaci_3372.
(3) 3-Dehydroquinate <=> 3-Dehydroshikimate. 3-Dehydroquinate <=> 3-Dehydroshikimate + H2O (R03084, EC 4.2.1.10). Catalysed by 3-dehydroquinate dehydratase II: Desaci_3359.
(4) 3-Dehydroshikimate <=> Shikimate. Reaction R02413. No gene is listed for this step.
(5) Shikimate => Shikimate 3-phosphate. ATP + Shikimate <=> ADP + Shikimate 3-phosphate (R02412, EC 2.7.1.71). Catalysed by shikimate kinase: Desaci_3373.
(6) Shikimate 3-phosphate <=> 5-O-(1-Carboxyvinyl)-3-phosphoshikimate. Phosphoenolpyruvate + Shikimate 3-phosphate <=> Orthophosphate + 5-O-(1-Carboxyvinyl)-3-phosphoshikimate (R03460, EC 2.5.1.19). Catalysed by 3-phosphoshikimate 1-carboxyvinyltransferase: Desaci_1808.
(7) 5-O-(1-Carboxyvinyl)-3-phosphoshikimate => Chorismate. 5-O-(1-Carboxyvinyl)-3-phosphoshikimate <=> Chorismate + Orthophosphate (R01714, EC 4.2.3.5). Catalysed by chorismate synthase: Desaci_3374.

Reaction sequence 3:
(1) Chorismate <=> Prephenate (R01715, EC 5.4.99.5). Catalysed by chorismate mutase: Desaci_1804; chorismate mutase: Desaci_1833.
(2) Prephenate => Phenylpyruvate. Prephenate <=> Phenylpyruvate + H2O + CO2 (R01373, EC 4.2.1.51). Catalysed by prephenate dehydratase: Desaci_3152, Desaci_1136.
(3) Phenylpyruvate <=> L-Phenylalanine. L-Phenylalanine + 2-Oxoglutarate <=> Phenylpyruvate + L-Glutamate (R00694, EC 2.6.1.1, 2.6.1.9). Catalysed by histidinol-phosphate aminotransferase: Desaci_0930; aspartate aminotransferase: Desaci_2207.

Reaction sequence 4:
(1) Chorismate <=> Prephenate. Reaction R01715 (Desaci_1804, Desaci_1833), as in step 1 of reaction sequence 3.
(2) Prephenate <=> 3-(4-Hydroxyphenyl)pyruvate. Prephenate + NAD+ <=> 3-(4-Hydroxyphenyl)pyruvate + CO2 + NADH + H+ (R01728, EC 1.3.1.12). Catalysed by prephenate dehydrogenase: Desaci_1807.
(3) 3-(4-Hydroxyphenyl)pyruvate <=> L-Tyrosine. L-Tyrosine + 2-Oxoglutarate <=> 3-(4-Hydroxyphenyl)pyruvate + L-Glutamate (R00734, EC 2.6.1.1, 2.6.1.9). Catalysed by histidinol-phosphate aminotransferase: Desaci_0930; aspartate aminotransferase: Desaci_2207.

Further reactions:
* L-Arogenate => L-Phenylalanine. L-Arogenate <=> L-Phenylalanine + H2O + CO2 (R00691, EC 4.2.1.51). Catalysed by prephenate dehydratase: Desaci_3152, Desaci_1136.
* Indoleglycerol phosphate <=> Indole. Indoleglycerol phosphate <=> Indole + D-Glyceraldehyde 3-phosphate (R02340, EC 4.2.1.20). Catalysed by tryptophan synthase alpha chain: Desaci_0853; tryptophan synthase beta chain: Desaci_0852.
* Indole => L-Tryptophan. L-Serine + Indole <=> L-Tryptophan + H2O (R00674, EC 4.2.1.20). Catalysed by tryptophan synthase alpha chain: Desaci_0853; tryptophan synthase beta chain: Desaci_0852.

Name of this pathway: Phenylalanine, tyrosine and tryptophan biosynthesis - Desulfosporosinus acidiphilus
KEGG pathway dai00400
Class: Metabolism > Amino acid metabolism

Modules complete in this genome:
* Tryptophan biosynthesis, chorismate => tryptophan (M00023)
